Protein biosynthesis > organelle machinery > mitochondrial ribosome > large ribosomal subunit proteome > component mtRPL21
Cucumis sativus L., MapMan bin assignment (PLAZA 5.0)

Identifier: 17.7.1.1.20
Parent bin: Protein biosynthesis > organelle machinery > mitochondrial ribosome > large ribosomal subunit proteome

Genes assigned to this bin (1):
- CsaV3_6G031500
